Gorai.011G040200 targets (part 3 of 3)
Gossypium raimondii, PlantRegMap

Method: promoter scan with the factor's binding motif, no further support

Genes with the motif in their promoter, continued:
Gorai.009G219700, Gorai.009G220300, Gorai.009G220500, Gorai.009G220600, Gorai.009G221800, Gorai.009G222900, Gorai.009G223100, Gorai.009G223200, Gorai.009G223600, Gorai.009G224600, Gorai.009G225100, Gorai.009G225400, Gorai.009G225600, Gorai.009G226000, Gorai.009G226900, Gorai.009G227600, Gorai.009G229300, Gorai.009G229400, Gorai.009G229900, Gorai.009G230000, Gorai.009G230700, Gorai.009G231200, Gorai.009G231400, Gorai.009G231900, Gorai.009G233100,
Gorai.009G233400, Gorai.009G233900, Gorai.009G237200, Gorai.009G237600, Gorai.009G237700, Gorai.009G238400, Gorai.009G239300, Gorai.009G240300, Gorai.009G240400, Gorai.009G241900, Gorai.009G243500, Gorai.009G244700, Gorai.009G244800, Gorai.009G245400, Gorai.009G247600, Gorai.009G248200, Gorai.009G250900, Gorai.009G251200, Gorai.009G251600, Gorai.009G251900, Gorai.009G253000, Gorai.009G253200, Gorai.009G253600, Gorai.009G254800, Gorai.009G254900,
Gorai.009G255300, Gorai.009G258600, Gorai.009G259200, Gorai.009G260800, Gorai.009G262900, Gorai.009G266200, Gorai.009G267900, Gorai.009G268300, Gorai.009G269500, Gorai.009G269800, Gorai.009G272300, Gorai.009G272900, Gorai.009G273300, Gorai.009G274100, Gorai.009G274700, Gorai.009G275500, Gorai.009G275700, Gorai.009G275900, Gorai.009G276200, Gorai.009G276600, Gorai.009G277400, Gorai.009G277600, Gorai.009G278300, Gorai.009G278900, Gorai.009G279400,
Gorai.009G280500, Gorai.009G281000, Gorai.009G281400, Gorai.009G281500, Gorai.009G281900, Gorai.009G282000, Gorai.009G283300, Gorai.009G284200, Gorai.009G285300, Gorai.009G285400, Gorai.009G285500, Gorai.009G287100, Gorai.009G287200, Gorai.009G287800, Gorai.009G288400, Gorai.009G290400, Gorai.009G290600, Gorai.009G293100, Gorai.009G294500, Gorai.009G296000, Gorai.009G296900, Gorai.009G297200, Gorai.009G298700, Gorai.009G300200, Gorai.009G303400,
Gorai.009G303500, Gorai.009G305800, Gorai.009G307100, Gorai.009G307600, Gorai.009G307800, Gorai.009G308200, Gorai.009G308900, Gorai.009G310000, Gorai.009G310800, Gorai.009G311300, Gorai.009G312900, Gorai.009G314000, Gorai.009G314700, Gorai.009G315000, Gorai.009G315800, Gorai.009G315900, Gorai.009G316100, Gorai.009G317400, Gorai.009G318200, Gorai.009G319300, Gorai.009G319700, Gorai.009G322600, Gorai.009G322700, Gorai.009G323400, Gorai.009G324000,
Gorai.009G324600, Gorai.009G327600, Gorai.009G327900, Gorai.009G330500, Gorai.009G330900, Gorai.009G331700, Gorai.009G332200, Gorai.009G332500, Gorai.009G333300, Gorai.009G337600, Gorai.009G342500, Gorai.009G342900, Gorai.009G343600, Gorai.009G343800, Gorai.009G344400, Gorai.009G344500, Gorai.009G345800, Gorai.009G345900, Gorai.009G346000, Gorai.009G348900, Gorai.009G350200, Gorai.009G350400, Gorai.009G351400, Gorai.009G351500, Gorai.009G352900,
Gorai.009G353400, Gorai.009G354600, Gorai.009G354700, Gorai.009G355300, Gorai.009G356300, Gorai.009G357900, Gorai.009G358300, Gorai.009G359600, Gorai.009G362200, Gorai.009G363000, Gorai.009G363300, Gorai.009G365900, Gorai.009G366400, Gorai.009G366500, Gorai.009G366600, Gorai.009G366900, Gorai.009G367400, Gorai.009G367600, Gorai.009G368200, Gorai.009G368700, Gorai.009G372000, Gorai.009G372100, Gorai.009G373200, Gorai.009G373900, Gorai.009G374100,
Gorai.009G374200, Gorai.009G376000, Gorai.009G376400, Gorai.009G376900, Gorai.009G377100, Gorai.009G377200, Gorai.009G378200, Gorai.009G378800, Gorai.009G379100, Gorai.009G379300, Gorai.009G379700, Gorai.009G380600, Gorai.009G382200, Gorai.009G382700, Gorai.009G383000, Gorai.009G383400, Gorai.009G384000, Gorai.009G385200, Gorai.009G387100, Gorai.009G387600, Gorai.009G389900, Gorai.009G390100, Gorai.009G391200, Gorai.009G391500, Gorai.009G392300,
Gorai.009G394700, Gorai.009G395600, Gorai.009G396900, Gorai.009G397300, Gorai.009G397600, Gorai.009G397800, Gorai.009G398300, Gorai.009G398800, Gorai.009G399300, Gorai.009G399400, Gorai.009G399500, Gorai.009G400500, Gorai.009G402200, Gorai.009G402800, Gorai.009G403200, Gorai.009G403500, Gorai.009G404100, Gorai.009G404700, Gorai.009G406100, Gorai.009G406200, Gorai.009G407400, Gorai.009G407900, Gorai.009G408100, Gorai.009G408200, Gorai.009G408800,
Gorai.009G412500, Gorai.009G412800, Gorai.009G413100, Gorai.009G415400, Gorai.009G416400, Gorai.009G418100, Gorai.009G419700, Gorai.009G420400, Gorai.009G421000, Gorai.009G421200, Gorai.009G421400, Gorai.009G421600, Gorai.009G422100, Gorai.009G422600, Gorai.009G422900, Gorai.009G427700, Gorai.009G430000, Gorai.009G434500, Gorai.009G435700, Gorai.009G439500, Gorai.009G439700, Gorai.009G439800, Gorai.009G442500, Gorai.009G442900, Gorai.009G443000,
Gorai.009G443200, Gorai.009G443300, Gorai.009G443600, Gorai.009G444700, Gorai.009G445900, Gorai.009G446500, Gorai.009G449200, Gorai.009G450300, Gorai.009G451400, Gorai.009G451600, Gorai.009G453300, Gorai.009G454000, Gorai.010G001000, Gorai.010G001100, Gorai.010G001200, Gorai.010G002300, Gorai.010G002400, Gorai.010G004700, Gorai.010G004900, Gorai.010G005200, Gorai.010G005700, Gorai.010G006200, Gorai.010G006400, Gorai.010G008700, Gorai.010G008900,
Gorai.010G009300, Gorai.010G011300, Gorai.010G011400, Gorai.010G011600, Gorai.010G012900, Gorai.010G013800, Gorai.010G014100, Gorai.010G015000, Gorai.010G017000, Gorai.010G017300, Gorai.010G020400, Gorai.010G021800, Gorai.010G022000, Gorai.010G022100, Gorai.010G022600, Gorai.010G023400, Gorai.010G023900, Gorai.010G026400, Gorai.010G026500, Gorai.010G028500, Gorai.010G029000, Gorai.010G030200, Gorai.010G030800, Gorai.010G032200, Gorai.010G032700,
Gorai.010G033100, Gorai.010G033400, Gorai.010G033900, Gorai.010G034500, Gorai.010G035400, Gorai.010G035800, Gorai.010G036400, Gorai.010G037100, Gorai.010G037300, Gorai.010G038500, Gorai.010G039200, Gorai.010G039700, Gorai.010G040000, Gorai.010G040100, Gorai.010G041300, Gorai.010G042000, Gorai.010G042200, Gorai.010G042400, Gorai.010G042500, Gorai.010G042600, Gorai.010G042800, Gorai.010G045700, Gorai.010G047100, Gorai.010G047900, Gorai.010G048200,
Gorai.010G049500, Gorai.010G049700, Gorai.010G051800, Gorai.010G052900, Gorai.010G053000, Gorai.010G053300, Gorai.010G054100, Gorai.010G054600, Gorai.010G054700, Gorai.010G055000, Gorai.010G056000, Gorai.010G057700, Gorai.010G060400, Gorai.010G060500, Gorai.010G062900, Gorai.010G063100, Gorai.010G065500, Gorai.010G065600, Gorai.010G066300, Gorai.010G067400, Gorai.010G067600, Gorai.010G067800, Gorai.010G068400, Gorai.010G069600, Gorai.010G073100,
Gorai.010G073400, Gorai.010G073500, Gorai.010G073600, Gorai.010G074300, Gorai.010G075100, Gorai.010G077200, Gorai.010G077400, Gorai.010G077600, Gorai.010G077700, Gorai.010G078400, Gorai.010G078900, Gorai.010G079100, Gorai.010G080000, Gorai.010G080700, Gorai.010G080900, Gorai.010G081000, Gorai.010G082800, Gorai.010G083500, Gorai.010G085300, Gorai.010G085500, Gorai.010G086100, Gorai.010G086600, Gorai.010G086800, Gorai.010G086900, Gorai.010G087900,
Gorai.010G088000, Gorai.010G088600, Gorai.010G089100, Gorai.010G089200, Gorai.010G089900, Gorai.010G090700, Gorai.010G091100, Gorai.010G091200, Gorai.010G093000, Gorai.010G095300, Gorai.010G095900, Gorai.010G096800, Gorai.010G097600, Gorai.010G098400, Gorai.010G099000, Gorai.010G099200, Gorai.010G099800, Gorai.010G100300, Gorai.010G101600, Gorai.010G103000, Gorai.010G104200, Gorai.010G104300, Gorai.010G104600, Gorai.010G104700, Gorai.010G105000,
Gorai.010G106600, Gorai.010G109900, Gorai.010G110000, Gorai.010G110400, Gorai.010G110700, Gorai.010G111600, Gorai.010G112700, Gorai.010G112900, Gorai.010G113700, Gorai.010G115100, Gorai.010G115500, Gorai.010G115800, Gorai.010G115900, Gorai.010G116100, Gorai.010G116800, Gorai.010G117200, Gorai.010G118000, Gorai.010G119200, Gorai.010G120300, Gorai.010G120600, Gorai.010G121200, Gorai.010G121500, Gorai.010G122200, Gorai.010G123800, Gorai.010G123900,
Gorai.010G125200, Gorai.010G126000, Gorai.010G126200, Gorai.010G126600, Gorai.010G127100, Gorai.010G128100, Gorai.010G128400, Gorai.010G128800, Gorai.010G131000, Gorai.010G131700, Gorai.010G131900, Gorai.010G132000, Gorai.010G132900, Gorai.010G133200, Gorai.010G134500, Gorai.010G134800, Gorai.010G137500, Gorai.010G138500, Gorai.010G138600, Gorai.010G138800, Gorai.010G140200, Gorai.010G140800, Gorai.010G140900, Gorai.010G141200, Gorai.010G141500,
Gorai.010G141800, Gorai.010G142200, Gorai.010G144400, Gorai.010G146200, Gorai.010G146900, Gorai.010G147300, Gorai.010G148100, Gorai.010G148600, Gorai.010G149900, Gorai.010G150400, Gorai.010G151500, Gorai.010G151600, Gorai.010G152300, Gorai.010G153100, Gorai.010G155500, Gorai.010G155800, Gorai.010G156400, Gorai.010G156700, Gorai.010G157300, Gorai.010G158100, Gorai.010G158300, Gorai.010G159300, Gorai.010G159400, Gorai.010G160600, Gorai.010G161600,
Gorai.010G161700, Gorai.010G162400, Gorai.010G163100, Gorai.010G164800, Gorai.010G165400, Gorai.010G165600, Gorai.010G165700, Gorai.010G166800, Gorai.010G167500, Gorai.010G167800, Gorai.010G168200, Gorai.010G168300, Gorai.010G168900, Gorai.010G169500, Gorai.010G169700, Gorai.010G172100, Gorai.010G172200, Gorai.010G172500, Gorai.010G174000, Gorai.010G174200, Gorai.010G174600, Gorai.010G174800, Gorai.010G174900, Gorai.010G175100, Gorai.010G175600,
Gorai.010G176100, Gorai.010G176700, Gorai.010G178200, Gorai.010G178900, Gorai.010G179300, Gorai.010G179600, Gorai.010G180100, Gorai.010G180200, Gorai.010G180300, Gorai.010G180500, Gorai.010G180900, Gorai.010G182700, Gorai.010G183000, Gorai.010G184800, Gorai.010G186900, Gorai.010G188200, Gorai.010G188700, Gorai.010G188900, Gorai.010G189600, Gorai.010G190800, Gorai.010G190900, Gorai.010G191200, Gorai.010G191600, Gorai.010G191700, Gorai.010G192400,
Gorai.010G193100, Gorai.010G194400, Gorai.010G194600, Gorai.010G195000, Gorai.010G195200, Gorai.010G195400, Gorai.010G195800, Gorai.010G198400, Gorai.010G198600, Gorai.010G199100, Gorai.010G199700, Gorai.010G200500, Gorai.010G200700, Gorai.010G201000, Gorai.010G207500, Gorai.010G208900, Gorai.010G209100, Gorai.010G210200, Gorai.010G210600, Gorai.010G211200, Gorai.010G211800, Gorai.010G212400, Gorai.010G212500, Gorai.010G213200, Gorai.010G213300,
Gorai.010G214700, Gorai.010G214800, Gorai.010G215900, Gorai.010G216000, Gorai.010G217900, Gorai.010G218300, Gorai.010G219200, Gorai.010G219300, Gorai.010G220000, Gorai.010G222300, Gorai.010G223000, Gorai.010G226300, Gorai.010G226500, Gorai.010G226700, Gorai.010G227000, Gorai.010G227400, Gorai.010G228200, Gorai.010G229200, Gorai.010G229600, Gorai.010G229700, Gorai.010G230700, Gorai.010G231100, Gorai.010G231400, Gorai.010G232700, Gorai.010G233900,
Gorai.010G235700, Gorai.010G235900, Gorai.010G236300, Gorai.010G236800, Gorai.010G237200, Gorai.010G237400, Gorai.010G237600, Gorai.010G237900, Gorai.010G238100, Gorai.010G238600, Gorai.010G239400, Gorai.010G239600, Gorai.010G240100, Gorai.010G240900, Gorai.010G241600, Gorai.010G241800, Gorai.010G243000, Gorai.010G243600, Gorai.010G244200, Gorai.010G244300, Gorai.010G244400, Gorai.010G245800, Gorai.010G246000, Gorai.010G246700, Gorai.010G246800,
Gorai.010G247100, Gorai.010G247300, Gorai.010G249900, Gorai.010G251200, Gorai.010G251300, Gorai.010G252600, Gorai.010G254400, Gorai.010G256000, Gorai.010G256900, Gorai.011G000400, Gorai.011G001500, Gorai.011G001800, Gorai.011G002900, Gorai.011G003100, Gorai.011G003500, Gorai.011G004100, Gorai.011G006100, Gorai.011G006300, Gorai.011G010200, Gorai.011G010300, Gorai.011G010700, Gorai.011G011900, Gorai.011G012700, Gorai.011G013400, Gorai.011G013700,
Gorai.011G014100, Gorai.011G015100, Gorai.011G016400, Gorai.011G016600, Gorai.011G017300, Gorai.011G018500, Gorai.011G018900, Gorai.011G019100, Gorai.011G021200, Gorai.011G021400, Gorai.011G022500, Gorai.011G022600, Gorai.011G024100, Gorai.011G025800, Gorai.011G028100, Gorai.011G028700, Gorai.011G030200, Gorai.011G030500, Gorai.011G032200, Gorai.011G032700, Gorai.011G034900, Gorai.011G035000, Gorai.011G036500, Gorai.011G036800, Gorai.011G037100,
Gorai.011G037600, Gorai.011G038600, Gorai.011G039100, Gorai.011G039500, Gorai.011G039700, Gorai.011G041400, Gorai.011G042000, Gorai.011G044900, Gorai.011G045200, Gorai.011G046000, Gorai.011G046400, Gorai.011G047100, Gorai.011G047200, Gorai.011G049400, Gorai.011G049500, Gorai.011G050300, Gorai.011G051500, Gorai.011G053300, Gorai.011G053800, Gorai.011G054000, Gorai.011G055100, Gorai.011G055200, Gorai.011G055600, Gorai.011G055900, Gorai.011G056300,
Gorai.011G057200, Gorai.011G058200, Gorai.011G058300, Gorai.011G061400, Gorai.011G061900, Gorai.011G062100, Gorai.011G063400, Gorai.011G064500, Gorai.011G065300, Gorai.011G068100, Gorai.011G068900, Gorai.011G070700, Gorai.011G073400, Gorai.011G074800, Gorai.011G076200, Gorai.011G076500, Gorai.011G077500, Gorai.011G078200, Gorai.011G078600, Gorai.011G079100, Gorai.011G079600, Gorai.011G079700, Gorai.011G082600, Gorai.011G083100, Gorai.011G083200,
Gorai.011G085100, Gorai.011G086100, Gorai.011G087000, Gorai.011G087700, Gorai.011G089100, Gorai.011G090000, Gorai.011G090600, Gorai.011G090900, Gorai.011G091800, Gorai.011G092500, Gorai.011G094300, Gorai.011G097700, Gorai.011G098500, Gorai.011G100300, Gorai.011G100400, Gorai.011G102400, Gorai.011G104900, Gorai.011G105100, Gorai.011G106700, Gorai.011G106800, Gorai.011G106900, Gorai.011G107100, Gorai.011G107600, Gorai.011G107700, Gorai.011G107900,
Gorai.011G108200, Gorai.011G108400, Gorai.011G109000, Gorai.011G110700, Gorai.011G111000, Gorai.011G115100, Gorai.011G116600, Gorai.011G117200, Gorai.011G117900, Gorai.011G118100, Gorai.011G118800, Gorai.011G118900, Gorai.011G119200, Gorai.011G119900, Gorai.011G120700, Gorai.011G122200, Gorai.011G122500, Gorai.011G123200, Gorai.011G123400, Gorai.011G124500, Gorai.011G126900, Gorai.011G127200, Gorai.011G127600, Gorai.011G128500, Gorai.011G128600,
Gorai.011G129000, Gorai.011G129100, Gorai.011G135200, Gorai.011G135700, Gorai.011G138700, Gorai.011G138800, Gorai.011G138900, Gorai.011G139300, Gorai.011G139700, Gorai.011G141100, Gorai.011G145900, Gorai.011G146000, Gorai.011G146800, Gorai.011G148900, Gorai.011G149300, Gorai.011G151800, Gorai.011G153200, Gorai.011G153500, Gorai.011G153900, Gorai.011G154800, Gorai.011G156200, Gorai.011G156900, Gorai.011G157600, Gorai.011G158500, Gorai.011G158900,
Gorai.011G159400, Gorai.011G160600, Gorai.011G161900, Gorai.011G165200, Gorai.011G165600, Gorai.011G166100, Gorai.011G166700, Gorai.011G167400, Gorai.011G167900, Gorai.011G168200, Gorai.011G169600, Gorai.011G170000, Gorai.011G170900, Gorai.011G171000, Gorai.011G171700, Gorai.011G171900, Gorai.011G173600, Gorai.011G173900, Gorai.011G174100, Gorai.011G175600, Gorai.011G177200, Gorai.011G178000, Gorai.011G178100, Gorai.011G178200, Gorai.011G178300,
Gorai.011G179200, Gorai.011G179500, Gorai.011G181200, Gorai.011G181300, Gorai.011G181400, Gorai.011G181800, Gorai.011G184000, Gorai.011G184100, Gorai.011G184200, Gorai.011G184800, Gorai.011G185100, Gorai.011G185400, Gorai.011G185600, Gorai.011G186700, Gorai.011G187600, Gorai.011G190400, Gorai.011G190600, Gorai.011G190800, Gorai.011G191000, Gorai.011G192400, Gorai.011G193100, Gorai.011G194000, Gorai.011G195100, Gorai.011G195200, Gorai.011G195300,
Gorai.011G195400, Gorai.011G195700, Gorai.011G195800, Gorai.011G198000, Gorai.011G198800, Gorai.011G199600, Gorai.011G199800, Gorai.011G200100, Gorai.011G200500, Gorai.011G201200, Gorai.011G202000, Gorai.011G202600, Gorai.011G203000, Gorai.011G203900, Gorai.011G205500, Gorai.011G207000, Gorai.011G207200, Gorai.011G207300, Gorai.011G208300, Gorai.011G208400, Gorai.011G208600, Gorai.011G209100, Gorai.011G210200, Gorai.011G210800, Gorai.011G211100,
Gorai.011G214100, Gorai.011G216200, Gorai.011G216400, Gorai.011G217700, Gorai.011G220200, Gorai.011G220500, Gorai.011G222000, Gorai.011G222600, Gorai.011G222700, Gorai.011G222800, Gorai.011G223300, Gorai.011G224000, Gorai.011G224400, Gorai.011G225900, Gorai.011G226000, Gorai.011G226800, Gorai.011G227400, Gorai.011G227900, Gorai.011G229000, Gorai.011G229200, Gorai.011G230400, Gorai.011G230700, Gorai.011G231800, Gorai.011G232000, Gorai.011G232800,
Gorai.011G233600, Gorai.011G234400, Gorai.011G235700, Gorai.011G235900, Gorai.011G236800, Gorai.011G236900, Gorai.011G237000, Gorai.011G239000, Gorai.011G239500, Gorai.011G240100, Gorai.011G240600, Gorai.011G240700, Gorai.011G241600, Gorai.011G242300, Gorai.011G242900, Gorai.011G243700, Gorai.011G244000, Gorai.011G244100, Gorai.011G244900, Gorai.011G245100, Gorai.011G245200, Gorai.011G247000, Gorai.011G247700, Gorai.011G248700, Gorai.011G249800,
Gorai.011G252400, Gorai.011G255300, Gorai.011G255400, Gorai.011G256300, Gorai.011G257000, Gorai.011G257300, Gorai.011G258100, Gorai.011G259400, Gorai.011G264500, Gorai.011G266300, Gorai.011G266400, Gorai.011G266900, Gorai.011G268200, Gorai.011G268300, Gorai.011G269100, Gorai.011G269200, Gorai.011G269800, Gorai.011G271000, Gorai.011G276000, Gorai.011G276400, Gorai.011G277300, Gorai.011G278500, Gorai.011G279500, Gorai.011G280000, Gorai.011G280500,
Gorai.011G280600, Gorai.011G281800, Gorai.011G285000, Gorai.011G287200, Gorai.011G288700, Gorai.011G288800, Gorai.011G289300, Gorai.011G289500, Gorai.011G290400, Gorai.011G290800, Gorai.011G291400, Gorai.011G292000, Gorai.011G292100, Gorai.011G292200, Gorai.011G292300, Gorai.011G293400, Gorai.011G294700, Gorai.011G294900, Gorai.011G295900, Gorai.011G296000, Gorai.012G000100, Gorai.012G002800, Gorai.012G003100, Gorai.012G003200, Gorai.012G004000,
Gorai.012G005400, Gorai.012G008100, Gorai.012G008500, Gorai.012G008600, Gorai.012G009000, Gorai.012G009200, Gorai.012G009700, Gorai.012G009900, Gorai.012G010400, Gorai.012G012400, Gorai.012G013100, Gorai.012G013200, Gorai.012G013500, Gorai.012G013900, Gorai.012G014300, Gorai.012G015000, Gorai.012G017600, Gorai.012G018000, Gorai.012G018700, Gorai.012G018800, Gorai.012G020500, Gorai.012G021200, Gorai.012G022000, Gorai.012G023900, Gorai.012G025200,
Gorai.012G026400, Gorai.012G026900, Gorai.012G027000, Gorai.012G028000, Gorai.012G028400, Gorai.012G028600, Gorai.012G029500, Gorai.012G030500, Gorai.012G031200, Gorai.012G031500, Gorai.012G031800, Gorai.012G032600, Gorai.012G033100, Gorai.012G033600, Gorai.012G034100, Gorai.012G035600, Gorai.012G036000, Gorai.012G037000, Gorai.012G040000, Gorai.012G040400, Gorai.012G040700, Gorai.012G041000, Gorai.012G041400, Gorai.012G041500, Gorai.012G044100,
Gorai.012G045300, Gorai.012G045700, Gorai.012G045800, Gorai.012G048100, Gorai.012G050200, Gorai.012G051200, Gorai.012G052300, Gorai.012G053000, Gorai.012G055300, Gorai.012G055800, Gorai.012G056700, Gorai.012G057800, Gorai.012G058400, Gorai.012G059100, Gorai.012G059300, Gorai.012G059900, Gorai.012G060500, Gorai.012G060600, Gorai.012G060800, Gorai.012G060900, Gorai.012G062600, Gorai.012G063000, Gorai.012G063800, Gorai.012G064200, Gorai.012G064500,
Gorai.012G064800, Gorai.012G065100, Gorai.012G065900, Gorai.012G066700, Gorai.012G067700, Gorai.012G068500, Gorai.012G070700, Gorai.012G072100, Gorai.012G072600, Gorai.012G074400, Gorai.012G076100, Gorai.012G079600, Gorai.012G080400, Gorai.012G082200, Gorai.012G082500, Gorai.012G082900, Gorai.012G083800, Gorai.012G085200, Gorai.012G086500, Gorai.012G087600, Gorai.012G088200, Gorai.012G088600, Gorai.012G088700, Gorai.012G089200, Gorai.012G089600,
Gorai.012G091800, Gorai.012G093500, Gorai.012G094800, Gorai.012G094900, Gorai.012G095400, Gorai.012G095500, Gorai.012G095800, Gorai.012G097800, Gorai.012G099900, Gorai.012G100200, Gorai.012G101600, Gorai.012G101700, Gorai.012G101900, Gorai.012G102800, Gorai.012G102900, Gorai.012G103400, Gorai.012G104100, Gorai.012G107400, Gorai.012G109000, Gorai.012G110400, Gorai.012G112200, Gorai.012G112400, Gorai.012G112600, Gorai.012G113400, Gorai.012G113500,
Gorai.012G115200, Gorai.012G116200, Gorai.012G119400, Gorai.012G119900, Gorai.012G120400, Gorai.012G120500, Gorai.012G121000, Gorai.012G122700, Gorai.012G122800, Gorai.012G123800, Gorai.012G124900, Gorai.012G126300, Gorai.012G127300, Gorai.012G127900, Gorai.012G129800, Gorai.012G130200, Gorai.012G130400, Gorai.012G131600, Gorai.012G132200, Gorai.012G132500, Gorai.012G132900, Gorai.012G133500, Gorai.012G133600, Gorai.012G135500, Gorai.012G137400,
Gorai.012G137600, Gorai.012G140300, Gorai.012G141000, Gorai.012G142900, Gorai.012G144000, Gorai.012G144500, Gorai.012G145500, Gorai.012G145900, Gorai.012G146400, Gorai.012G147100, Gorai.012G147200, Gorai.012G147900, Gorai.012G148000, Gorai.012G148200, Gorai.012G148800, Gorai.012G148900, Gorai.012G149200, Gorai.012G150500, Gorai.012G151200, Gorai.012G151300, Gorai.012G152900, Gorai.012G153900, Gorai.012G155000, Gorai.012G156100, Gorai.012G156900,
Gorai.012G157800, Gorai.012G158700, Gorai.012G158800, Gorai.012G159900, Gorai.012G160100, Gorai.012G160900, Gorai.012G161300, Gorai.012G161400, Gorai.012G161500, Gorai.012G163000, Gorai.012G163200, Gorai.012G164300, Gorai.012G166400, Gorai.012G167100, Gorai.012G168300, Gorai.012G169600, Gorai.012G169800, Gorai.012G170400, Gorai.012G170700, Gorai.012G170900, Gorai.012G172200, Gorai.012G172500, Gorai.012G172700, Gorai.012G173400, Gorai.012G174100,
Gorai.012G174300, Gorai.012G175000, Gorai.012G175700, Gorai.012G176000, Gorai.012G176500, Gorai.012G177100, Gorai.012G178400, Gorai.012G181100, Gorai.012G181700, Gorai.012G181800, Gorai.012G183700, Gorai.012G185600, Gorai.012G185800, Gorai.012G185900, Gorai.012G186700, Gorai.012G187000, Gorai.012G187400, Gorai.012G187700, Gorai.013G000500, Gorai.013G000600, Gorai.013G001100, Gorai.013G001400, Gorai.013G001800, Gorai.013G002900, Gorai.013G004600,
Gorai.013G006200, Gorai.013G008000, Gorai.013G008200, Gorai.013G008600, Gorai.013G008800, Gorai.013G009000, Gorai.013G009200, Gorai.013G010800, Gorai.013G011300, Gorai.013G012800, Gorai.013G013000, Gorai.013G013100, Gorai.013G015100, Gorai.013G017300, Gorai.013G017700, Gorai.013G022200, Gorai.013G022900, Gorai.013G023100, Gorai.013G023600, Gorai.013G024900, Gorai.013G025000, Gorai.013G028500, Gorai.013G029400, Gorai.013G030100, Gorai.013G032400,
Gorai.013G033700, Gorai.013G033800, Gorai.013G034500, Gorai.013G035400, Gorai.013G035600, Gorai.013G035800, Gorai.013G036500, Gorai.013G038100, Gorai.013G041700, Gorai.013G041800, Gorai.013G042000, Gorai.013G042400, Gorai.013G043400, Gorai.013G043500, Gorai.013G044000, Gorai.013G044300, Gorai.013G045700, Gorai.013G045800, Gorai.013G048000, Gorai.013G049000, Gorai.013G049500, Gorai.013G050000, Gorai.013G052000, Gorai.013G053400, Gorai.013G054800,
Gorai.013G055000, Gorai.013G055200, Gorai.013G056800, Gorai.013G057200, Gorai.013G059800, Gorai.013G061100, Gorai.013G063000, Gorai.013G063600, Gorai.013G063700, Gorai.013G064600, Gorai.013G064800, Gorai.013G064900, Gorai.013G067200, Gorai.013G067600, Gorai.013G068600, Gorai.013G069600, Gorai.013G070100, Gorai.013G071000, Gorai.013G071200, Gorai.013G074900, Gorai.013G076200, Gorai.013G078600, Gorai.013G080000, Gorai.013G080100, Gorai.013G080400,
Gorai.013G080700, Gorai.013G080800, Gorai.013G080900, Gorai.013G083800, Gorai.013G083900, Gorai.013G084000, Gorai.013G084300, Gorai.013G085000, Gorai.013G086400, Gorai.013G087300, Gorai.013G087500, Gorai.013G087700, Gorai.013G088500, Gorai.013G090000, Gorai.013G090600, Gorai.013G093400, Gorai.013G094900, Gorai.013G095300, Gorai.013G095400, Gorai.013G095500, Gorai.013G096300, Gorai.013G097600, Gorai.013G099000, Gorai.013G099700, Gorai.013G099800,
Gorai.013G100300, Gorai.013G102500, Gorai.013G104100, Gorai.013G104200, Gorai.013G104500, Gorai.013G104600, Gorai.013G104800, Gorai.013G105000, Gorai.013G105500, Gorai.013G105600, Gorai.013G105800, Gorai.013G106500, Gorai.013G106700, Gorai.013G107000, Gorai.013G107100, Gorai.013G110000, Gorai.013G110100, Gorai.013G111300, Gorai.013G113100, Gorai.013G113800, Gorai.013G114600, Gorai.013G118400, Gorai.013G119200, Gorai.013G119900, Gorai.013G120400,
Gorai.013G120900, Gorai.013G121400, Gorai.013G122200, Gorai.013G122400, Gorai.013G122600, Gorai.013G123300, Gorai.013G123400, Gorai.013G127400, Gorai.013G129200, Gorai.013G132500, Gorai.013G133300, Gorai.013G133500, Gorai.013G133800, Gorai.013G134100, Gorai.013G134300, Gorai.013G135100, Gorai.013G136700, Gorai.013G137900, Gorai.013G139700, Gorai.013G142200, Gorai.013G143500, Gorai.013G144500, Gorai.013G144700, Gorai.013G145500, Gorai.013G146300,
Gorai.013G147100, Gorai.013G147400, Gorai.013G148200, Gorai.013G148700, Gorai.013G149800, Gorai.013G150600, Gorai.013G150900, Gorai.013G151500, Gorai.013G153000, Gorai.013G153800, Gorai.013G154400, Gorai.013G155300, Gorai.013G156000, Gorai.013G156500, Gorai.013G156600, Gorai.013G157300, Gorai.013G157900, Gorai.013G158700, Gorai.013G160100, Gorai.013G160800, Gorai.013G161400, Gorai.013G162500, Gorai.013G164400, Gorai.013G166100, Gorai.013G166500,
Gorai.013G167500, Gorai.013G168900, Gorai.013G169600, Gorai.013G170000, Gorai.013G170300, Gorai.013G170600, Gorai.013G170900, Gorai.013G171300, Gorai.013G172000, Gorai.013G172200, Gorai.013G172500, Gorai.013G173200, Gorai.013G174500, Gorai.013G175200, Gorai.013G177100, Gorai.013G177300, Gorai.013G178500, Gorai.013G179200, Gorai.013G179700, Gorai.013G179800, Gorai.013G179900, Gorai.013G180500, Gorai.013G182100, Gorai.013G184300, Gorai.013G184500,
Gorai.013G184700, Gorai.013G185600, Gorai.013G185700, Gorai.013G185900, Gorai.013G186300, Gorai.013G186600, Gorai.013G186800, Gorai.013G187000, Gorai.013G187100, Gorai.013G187600, Gorai.013G188000, Gorai.013G189100, Gorai.013G189600, Gorai.013G189800, Gorai.013G191500, Gorai.013G191700, Gorai.013G192600, Gorai.013G192900, Gorai.013G193900, Gorai.013G195000, Gorai.013G195200, Gorai.013G196400, Gorai.013G196500, Gorai.013G197300, Gorai.013G197600,
Gorai.013G197700, Gorai.013G199700, Gorai.013G201400, Gorai.013G201700, Gorai.013G203400, Gorai.013G203900, Gorai.013G205300, Gorai.013G206500, Gorai.013G207500, Gorai.013G208500, Gorai.013G208700, Gorai.013G209000, Gorai.013G209600, Gorai.013G210100, Gorai.013G211600, Gorai.013G212400, Gorai.013G213300, Gorai.013G215100, Gorai.013G216100, Gorai.013G216500, Gorai.013G216700, Gorai.013G218600, Gorai.013G219500, Gorai.013G220700, Gorai.013G221300,
Gorai.013G222800, Gorai.013G223600, Gorai.013G225100, Gorai.013G226200, Gorai.013G227400, Gorai.013G228200, Gorai.013G229500, Gorai.013G229600, Gorai.013G229900, Gorai.013G231100, Gorai.013G231900, Gorai.013G232100, Gorai.013G232300, Gorai.013G232900, Gorai.013G233400, Gorai.013G234600, Gorai.013G234700, Gorai.013G235200, Gorai.013G237700, Gorai.013G240100, Gorai.013G242400, Gorai.013G242900, Gorai.013G243800, Gorai.013G244600, Gorai.013G245000,
Gorai.013G246500, Gorai.013G247900, Gorai.013G248200, Gorai.013G249300, Gorai.013G249900, Gorai.013G250600, Gorai.013G251700, Gorai.013G252600, Gorai.013G253500, Gorai.013G255000, Gorai.013G255600, Gorai.013G256400, Gorai.013G257500, Gorai.013G258100, Gorai.013G258700, Gorai.013G258800, Gorai.013G260200, Gorai.013G261900, Gorai.013G262600, Gorai.013G263100, Gorai.013G263700, Gorai.013G265700, Gorai.013G267100, Gorai.013G268100, Gorai.013G268900,
Gorai.013G269600, Gorai.013G269800, Gorai.013G271300, Gorai.013G271800, Gorai.N000800, Gorai.N001000, Gorai.N001600, Gorai.N002300, Gorai.N003200, Gorai.N003300, Gorai.N004700, Gorai.N006400, Gorai.N007600, Gorai.N008000, Gorai.N008500, Gorai.N011100, Gorai.N015500, Gorai.N015700, Gorai.N016700, Gorai.N017000, Gorai.N022400, Gorai.N023700, Gorai.N026200, Gorai.N026300
